L-arginine biosynthesis in Nocardia uniformis

Class: Amino-acid biosynthesis. Proteins placed by automatic annotation (unreviewed entries).

Sub-pathway: N(2)-acetyl-L-ornithine from L-glutamate
Step 1 of 4: amino-acid N-acetyltransferase (EC 2.3.1.1); glutamate N-acetyltransferase (EC 2.3.1.35). Genes: argJ (HLB23_36590, A0A849CEZ5)
  L-glutamate + acetyl-CoA = N-acetyl-L-glutamate + CoA + H(+) [RHEA:24292]
  N(2)-acetyl-L-ornithine + L-glutamate = N-acetyl-L-glutamate + L-ornithine [RHEA:15349]
Step 2 of 4: acetylglutamate kinase (EC 2.7.2.8). Genes: argB (HLB23_36595, A0A849CK73)
  N-acetyl-L-glutamate + ATP = N-acetyl-L-glutamyl 5-phosphate + ADP [RHEA:14629]
Step 3 of 4: N-acetyl-gamma-glutamyl-phosphate reductase (EC 1.2.1.38). Genes: argC (HLB23_36585, A0A849CHA4)
  N-acetyl-L-glutamate 5-semialdehyde + phosphate + NADP(+) = N-acetyl-L-glutamyl 5-phosphate + NADPH + H(+) [RHEA:21588]
Step 4 of 4: acetylornithine transaminase (EC 2.6.1.11). Genes: argD (HLB23_36600, A0A849C9S2)
  N(2)-acetyl-L-ornithine + 2-oxoglutarate = N-acetyl-L-glutamate 5-semialdehyde + L-glutamate [RHEA:18049]

Sub-pathway: carbamoyl phosphate from bicarbonate
Step 1 of 1: carbamoyl-phosphate synthase (glutamine-hydrolyzing) (EC 6.3.5.5). Genes: carA (HLB23_17375, A0A849C1Q5)
  hydrogencarbonate + L-glutamine + 2 ATP + H2O = carbamoyl phosphate + L-glutamate + 2 ADP + phosphate + 2 H(+) [RHEA:18633]
  L-glutamine + H2O = L-glutamate + NH4(+) [RHEA:15889]
Step 1 of 1: carbamoyl-phosphate synthase (glutamine-hydrolyzing) (EC 6.3.5.5); carbamoyl-phosphate synthase (ammonia) (EC 6.3.4.16). Genes: carB (HLB23_17380, A0A849C9S8)
  hydrogencarbonate + L-glutamine + 2 ATP + H2O = carbamoyl phosphate + L-glutamate + 2 ADP + phosphate + 2 H(+) [RHEA:18633]
  hydrogencarbonate + NH4(+) + 2 ATP = carbamoyl phosphate + 2 ADP + phosphate + 2 H(+) [RHEA:18029]

Sub-pathway: L-arginine from L-ornithine and carbamoyl phosphate
Step 2 of 3: argininosuccinate synthase (EC 6.3.4.5). Genes: argG (HLB23_36635, A0A849CFK2)
  L-citrulline + L-aspartate + ATP = 2-(N(omega)-L-arginino)succinate + AMP + diphosphate + H(+) [RHEA:10932]
Step 3 of 3: argininosuccinate lyase (EC 4.3.2.1). Genes: argH (HLB23_36640, A0A849CC56)
  2-(N(omega)-L-arginino)succinate = fumarate + L-arginine [RHEA:24020]

Not placed at a step:
Other members. Genes: argR (HLB23_36610, A0A849C9I8)
